# Solute transport > primary active transport > P-type ATPase superfamily > P4 family > phospholipid flippase complex

Organism: Populus trichocarpa
Source: MapMan bin assignment (PLAZA 5.0)

Solute transport > primary active transport > P-type ATPase superfamily > P4 family > phospholipid flippase complex > P4-type ATPase component ALA (15):
LOC18106784 LOC7466932 LOC7472481 LOC7473232 LOC7477805 LOC7480808 LOC7484631 LOC7485738 LOC7485932 LOC7486873 LOC7486874 LOC7487856 LOC7490079 LOC7491586 LOC7492406

Solute transport > primary active transport > P-type ATPase superfamily > P4 family > phospholipid flippase complex > regulatory component ALIS (7):
LOC7460668, LOC7464559, LOC7497057, Potri.001G337466, LOC18106551, LOC7459135, LOC18097568

Identifier: 24.1.2.4.1
Parent bin: Solute transport > primary active transport > P-type ATPase superfamily > P4 family
Child terms with annotated genes: Solute transport > primary active transport > P-type ATPase superfamily > P4 family > phospholipid flippase complex > P4-type ATPase component ALA (15); Solute transport > primary active transport > P-type ATPase superfamily > P4 family > phospholipid flippase complex > regulatory component ALIS (7)
